# DNA replication - Nicotiana sylvestris (wood tobacco)
KEGG pathway nsy03030
Organism: Nicotiana sylvestris (wood tobacco) (Eukaryotes > Plants > Eudicots > Nightshade family)
Genes are placed on KEGG's reference pathway by orthology. The organism may not use every step.
Class: Genetic Information Processing > Replication and repair

A complex network of interacting proteins and enzymes is required for DNA replication. Generally, DNA replication follows a multistep enzymatic pathway. At the DNA replication fork, a DNA helicase (DnaB or MCM complex) precedes the DNA synthetic machinery and unwinds the duplex parental DNA in cooperation with the SSB or RPA. On the leading strand, replication occurs continuously in a 5 to 3 direction, whereas on the lagging strand, DNA replication occurs discontinuously by synthesis and joining of short Okazaki fragments. In prokaryotes, the leading strand replication apparatus consists of a DNA polymerase (pol III core), a sliding clamp (beta), and a clamp loader (gamma delta complex). The DNA primase (DnaG) is needed to form RNA primers. Normally, during replication of the lagging-strand DNA template, an RNA primer is removed either by an RNase H or by the 5 to 3 exonuclease activity of DNA pol I, and the DNA ligase joins the Okazaki fragments. In eukaryotes, three DNA polymerases (alpha, delta, and epsilon) have been identified. DNA primase forms a permanent complex with DNA polymerase alpha. PCNA and RFC function as a clamp and a clamp loader. FEN 1 and RNase H1 remove the RNA from the Okazaki fragments and DNA ligase I joins the DNA.

## Genes
104231127: single-stranded DNA-binding protein, mitochondrial [K03111]
104219734: DNA polymerase I B, chloroplastic/mitochondrial-like isoform X1 [K02335; EC 2.7.7.7]
104224037: replication protein A 70 kDa DNA-binding subunit B-like [K07466]
104237260: replication protein A 70 kDa DNA-binding subunit A-like [K07466]
104244668: replication protein A 70 kDa DNA-binding subunit A [K07466]
104228058: proliferating cell nuclear antigen [K04802]
104211239: DNA replication ATP-dependent helicase/nuclease JHS1 [K10742; EC 5.6.2.3, 3.1.-.-]
104223750: flap endonuclease 1-A isoform X1 [K04799; EC 3.1.-.-]
104236359: DNA ligase 1 [K10747; EC 6.5.1.1, 6.5.1.6, 6.5.1.7]
104212995: DNA polymerase alpha catalytic subunit [K02320; EC 2.7.7.7]
104243802: uncharacterized protein [K02321]
104212052: uncharacterized protein [K02684; EC 2.7.7.102]
104239454: probable DNA primase large subunit isoform X2 [K02685]
104214586: DNA polymerase delta catalytic subunit [K02327; EC 2.7.7.7]
104217834: DNA polymerase delta small subunit isoform X2 [K02328]
104220525: uncharacterized protein isoform X1 [K03504]
104228664: uncharacterized protein [K03505]
104249678: uncharacterized protein [K03505]
104245270: DNA polymerase epsilon catalytic subunit A-like [K02324; EC 2.7.7.7]
104220983: DNA polymerase epsilon subunit B [K02325; EC 2.7.7.7]
104230566: DNA polymerase II subunit B4 [K02326; EC 2.7.7.7]
104223758: DNA replication licensing factor MCM2 [K02540; EC 5.6.2.3]
104246985: DNA replication licensing factor MCM3 homolog 2 isoform X1 [K02541; EC 5.6.2.3]
104234170: DNA replication licensing factor MCM4 [K02212; EC 5.6.2.3]
104217749: DNA replication licensing factor MCM5 [K02209; EC 5.6.2.3]
104245342: DNA replication licensing factor MCM6 [K02542; EC 5.6.2.3]
104243263: DNA replication licensing factor MCM7 [K02210; EC 5.6.2.3]
104220841: replication protein A 32 kDa subunit B isoform X1 [K10739]
104232390: replication protein A 32 kDa subunit A-like [K10739]
104245870: replication protein A 14 kDa subunit B [K10740]
104236918: replication factor C subunit 1 [K10754]
104220498: replication factor C subunit 2 [K10755]
104225340: replication factor C subunit 4-like [K10755]
104242976: replication factor C subunit 2 [K10755]
104229204: uncharacterized protein [K10756]
104229932: replication factor C subunit 3-like [K10756]
104236006: replication factor C subunit 3-like [K10756]
104245041: replication factor C subunit 3 [K10756]
104246944: replication factor C subunit 3 [K10756]
104249046: ribonuclease H2 subunit A [K10743; EC 3.1.26.4]
104216478: uncharacterized protein [K10744]
104235276: uncharacterized protein [K10745]
